MapMan bin: Protein modification > glycosylation > C-linked glycosylation
Species: Chenopodium quinoa
Database: MapMan bin assignment (MapMan store resource 546)
Identifier: 18.1.3
Parent bin: Protein modification > glycosylation
Child terms with annotated genes: Protein modification > glycosylation > C-linked glycosylation > C-glucosyltransferase (CGT) (1)

Protein modification > glycosylation > C-linked glycosylation > C-glucosyltransferase (CGT) (1):
aur62018135-ra
